Organism: Candidatus Synechococcus spongiarum LMB bulk15M. Proteins placed by automatic annotation (unreviewed entries).

Sub-pathway: malonyl-CoA from acetyl-CoA
Step 1 of 1: acetyl-CoA carboxytransferase (EC 2.1.3.15). Genes: accD (BV61_02595, A0A1T1D0Y6)
  N(6)-carboxybiotinyl-L-lysyl-[protein] + acetyl-CoA = N(6)-biotinyl-L-lysyl-[protein] + malonyl-CoA [RHEA:54728]

Pathway: malonyl-CoA biosynthesis (lipid metabolism) in Candidatus Synechococcus spongiarum LMB bulk15M.
